Cellular respiration > oxidative phosphorylation > cytochrome c oxidase complex > accessory assembly components > component COX11
Trifolium pratense, MapMan bin assignment (PLAZA 5.0)

Identifier: 2.4.5.2.1
Parent bin: Cellular respiration > oxidative phosphorylation > cytochrome c oxidase complex > accessory assembly components

Genes assigned to this bin (1):
- TPR.G26653
